A KEGG organism pathway
Organism: Corynebacterium cystitidis (Prokaryotes > Bacteria > Actinomycetota > Corynebacterium)
Genes are placed on KEGG's reference pathway by orthology. The organism may not use every step.

Reaction sequence 1:
Step 1: D-Fructose 6-phosphate => D-Glucosamine 6-phosphate. L-Glutamine + D-Fructose 6-phosphate <=> L-Glutamate + D-Glucosamine 6-phosphate (R00768, EC 2.6.1.16). Catalysed by glutamine---fructose-6-phosphate transaminase (isomerizing): glmS (SAMEA4530656_1963).
Step 2: D-Glucosamine 6-phosphate <=> alpha-D-Glucosamine 1-phosphate. alpha-D-Glucosamine 1-phosphate <=> D-Glucosamine 6-phosphate (R02060, EC 5.4.2.10). Catalysed by phosphoglucosamine mutase: glmM (SAMEA4530656_1970).
Step 3: alpha-D-Glucosamine 1-phosphate => N-Acetyl-alpha-D-glucosamine 1-phosphate. Acetyl-CoA + alpha-D-Glucosamine 1-phosphate <=> CoA + N-Acetyl-alpha-D-glucosamine 1-phosphate (R05332, EC 2.3.1.157). Catalysed by bifunctional UDP-N-acetylglucosamine pyrophosphorylase / glucosamine-1-phosphate N-acetyltransferase: glmU (SAMEA4530656_1523).
Step 4: N-Acetyl-alpha-D-glucosamine 1-phosphate => UDP-N-acetyl-alpha-D-glucosamine. UTP + N-Acetyl-alpha-D-glucosamine 1-phosphate <=> Diphosphate + UDP-N-acetyl-alpha-D-glucosamine (R00416, EC 2.7.7.23). Catalysed by bifunctional UDP-N-acetylglucosamine pyrophosphorylase / glucosamine-1-phosphate N-acetyltransferase: glmU.
Step 5: UDP-N-acetyl-alpha-D-glucosamine => UDP-N-acetyl-3-(1-carboxyvinyl)-D-glucosamine. Phosphoenolpyruvate + UDP-N-acetyl-alpha-D-glucosamine <=> UDP-N-acetyl-3-(1-carboxyvinyl)-D-glucosamine + Orthophosphate (R00660, EC 2.5.1.7). Catalysed by UDP-N-acetylglucosamine 1-carboxyvinyltransferase: murA (SAMEA4530656_0288).
Step 6: UDP-N-acetyl-3-(1-carboxyvinyl)-D-glucosamine => UDP-N-acetylmuramate. UDP-N-acetylmuramate + NAD+ <=> UDP-N-acetyl-3-(1-carboxyvinyl)-D-glucosamine + NADH + H+ (R03191, EC 1.3.1.98). Catalysed by UDP-N-acetylmuramate dehydrogenase: MurB (SAMEA4530656_2231). Alternatively: UDP-N-acetylmuramate + NADP+ <=> UDP-N-acetyl-3-(1-carboxyvinyl)-D-glucosamine + NADPH + H+ (R03192, EC 1.3.1.98). Catalysed by UDP-N-acetylmuramate dehydrogenase: MurB.

Reaction sequence 2:
Step 1: alpha-D-Glucose => alpha-D-Glucose 6-phosphate. ATP + alpha-D-Glucose <=> ADP + alpha-D-Glucose 6-phosphate (R01786, EC 2.7.1.2). Catalysed by glucokinase: glk_1 (SAMEA4530656_0710). Alternatively: Polyphosphate + alpha-D-Glucose <=> Polyphosphate + alpha-D-Glucose 6-phosphate (R02189, EC 2.7.1.63). Catalysed by polyphosphate glucokinase: PpgK (SAMEA4530656_0940).
Step 2: alpha-D-Glucose 6-phosphate <=> D-Glucose 1-phosphate. D-Glucose 1-phosphate <=> alpha-D-Glucose 6-phosphate (R00959, EC 5.4.2.2). Catalysed by phosphoglucomutase: pgm (SAMEA4530656_0298).
Step 3: D-Glucose 1-phosphate <=> UDP-glucose. UTP + D-Glucose 1-phosphate <=> Diphosphate + UDP-glucose (R00289, EC 2.7.7.9). Catalysed by UTP--glucose-1-phosphate uridylyltransferase: galU (SAMEA4530656_0480), gtaB (SAMEA4530656_1604).

Reaction sequence 3:
Step 1: D-Fructose 6-phosphate <=> D-Mannose 6-phosphate. D-Mannose 6-phosphate <=> D-Fructose 6-phosphate (R00772, EC 5.3.1.8). Catalysed by mannose-6-phosphate isomerase: manA (SAMEA4530656_1776).
Step 2: D-Mannose 6-phosphate <=> D-Mannose 1-phosphate (R01818, EC 5.4.2.8). Catalysed by phosphomannomutase: manB (SAMEA4530656_1778).
Step 3: D-Mannose 1-phosphate <=> GDP-mannose. GTP + D-Mannose 1-phosphate <=> Diphosphate + GDP-mannose (R00885, EC 2.7.7.13). Catalysed by mannose-1-phosphate guanylyltransferase: glgC_2 (SAMEA4530656_1782).

Reaction sequence 4:
Step 1: UDP-glucose <=> UDP-alpha-D-galactose (R00291, EC 5.1.3.2). Catalysed by UDP-glucose 4-epimerase: galE (SAMEA4530656_0928), rfbB (SAMEA4530656_2264).
Step 2: UDP-alpha-D-galactose <=> UDP-alpha-D-galactofuranose (R00505, EC 5.4.99.9). Catalysed by UDP-galactopyranose mutase: glf (SAMEA4530656_2844).

Further reactions:
* UDP-glucose => UDP-glucuronate. UDP-glucose + H2O + 2 NAD+ <=> UDP-glucuronate + 2 NADH + 2 H+ (R00286, EC 1.1.1.22). Catalysed by UDPglucose 6-dehydrogenase: ugd (SAMEA4530656_0481), UdgA1 (SAMEA4530656_0572).
* alpha-D-Galactose => alpha-D-Galactose 1-phosphate. ATP + alpha-D-Galactose <=> ADP + alpha-D-Galactose 1-phosphate (R01092, EC 2.7.1.6). Catalysed by galactokinase: galK (SAMEA4530656_0646).
* D-Glucosamine 6-phosphate => D-Fructose 6-phosphate. D-Glucosamine 6-phosphate + H2O <=> D-Fructose 6-phosphate + Ammonia (R00765, EC 3.5.99.6). Catalysed by glucosamine-6-phosphate deaminase: nagB (SAMEA4530656_0202).
* UDP-N-acetyl-alpha-D-glucosamine <=> UDP-N-acetyl-D-mannosamine (R00420, EC 5.1.3.14). Catalysed by UDP-N-acetylglucosamine 2-epimerase (non-hydrolysing): wecB (SAMEA4530656_0549).
* Chitobiose => N-Acetyl-D-glucosamine. Chitobiose + H2O <=> 2 N-Acetyl-D-glucosamine (R00022, EC 3.2.1.52). Catalysed by beta-N-acetylhexosaminidase: BglS' (SAMEA4530656_0125), ybbD (SAMEA4530656_2884).
* alpha-D-Glucose 6-phosphate <=> beta-D-Fructose 6-phosphate (R02740, EC 5.3.1.9). Catalysed by glucose-6-phosphate isomerase: pgi (SAMEA4530656_1637).
* alpha-D-Glucose 6-phosphate <=> D-Fructose 6-phosphate (R13199, EC 5.3.1.9). Catalysed by glucose-6-phosphate isomerase: pgi.
* D-Glucose 1-phosphate <=> ADP-glucose. ATP + D-Glucose 1-phosphate <=> Diphosphate + ADP-glucose (R00948, EC 2.7.7.27). Catalysed by glucose-1-phosphate adenylyltransferase: glgC_1 (SAMEA4530656_1428).
* D-Glucose 1-phosphate => dTDP-glucose. dTTP + D-Glucose 1-phosphate <=> Diphosphate + dTDP-glucose (R02328, EC 2.7.7.24). Catalysed by glucose-1-phosphate thymidylyltransferase: rmlA (SAMEA4530656_2259).
* UDP-glucose => UDP-6-sulfoquinovose. UDP-glucose + Sulfite <=> UDP-6-sulfoquinovose + H2O (R05775, EC 3.13.1.1). Catalysed by UDP-sulfoquinovose synthase: SAMEA4530656_1572.
* UDP-L-arabinose <=> UDP-L-arabinofuranose (R09009, EC 5.4.99.9). Catalysed by UDP-galactopyranose mutase: glf.

Name of this pathway: Amino sugar and nucleotide sugar metabolism - Corynebacterium cystitidis
KEGG pathway ccys00520
Class: Metabolism > Glycan biosynthesis and metabolism

Modules complete in this genome:
* UDP-Glc biosynthesis, Glc => UDP-Glc (M00549)
* UDP-GlcNAc biosynthesis, prokaryotes, Fru-6P => UDP-GlcNAc (M00909)
* UDP-MurNAc biosynthesis, Fru-6P => UDP-MurNAc (M00995)
* UDP-Galf biosynthesis, UDP-Glc => UDP-Galf (M01004)
* GDP-Man biosynthesis, Fru-6P => GDP-Man (M01000)
